Organism: Coffea canephora
Source: MapMan bin assignment (PLAZA 5.0)

Genes assigned to this bin (1):
- Cc11_g08660

MapMan bin: Cell cycle organisation > organellar DNA replication > genome stability maintenance > DNA translocase (RecG)
Identifier: 13.5.8.2
Parent bin: Cell cycle organisation > organellar DNA replication > genome stability maintenance
